Target: Map2k7
Organism: Mus musculus (translated from human by orthology)
Evidence: text mining, prediction, high-throughput screens or automatic expansion of pathway diagrams; not curated as such by hand
Identifier: Q8CE90
Protein name: Dual specificity mitogen-activated protein kinase kinase 7

Text-mined or predicted regulation:
- Jun (Transcription factor Jun) induces transcription of Map2k7 [ExTRI; PMID 9733728]
- Nr2c2 (Nuclear receptor subfamily 2 group C member 2) induces transcription of Map2k7 [ExTRI; PMID 12169272]
- Transcription factors without a cited paper, each regulates transcription of Map2k7: Ctcf [ENCODE-proximal, PAZAR, DoRothEA confidence D]; E2f4, Egr1, Esr1, Ets1, Foxp1, Hnf4a, Sox2, Stat1, Tfap2c [PAZAR, DoRothEA confidence D]; Myc, Nrf1 [ENCODE-proximal]
- Phosphorylation at Ser53 by Ripk2 [PhosphoNetworks]
- Phosphorylation at Ser55 by Ripk2 [PhosphoNetworks]
- Phosphorylation at Ser57 by Ripk2 [PhosphoNetworks]
- Phosphorylation at Ser58 by Map3k13 [PhosphoNetworks]
- Phosphorylation at Ser271 by Map3k2 [REACH; PMID 11728826]; Nek2 [PhosphoNetworks]
- Phosphorylation at Thr275 by Map3k2 [REACH; PMID 11728826]
- Phosphorylation at Ser287 by Map3k2 [REACH; PMID 11728826]; Nek2 [PhosphoNetworks]
- Phosphorylation at Thr291 by Map3k2 [REACH; PMID 11728826]